Organism: Physcomitrium patens
Source: MapMan bin assignment (MapMan store resource 542)

Genes assigned to this bin (2):
- pp3c16_2870v3.1
- pp3c6_15220v3.1

MapMan bin: RNA processing > RNA homeostasis > mRNA deadenylation-dependent decay > mRNA deadenylation > PAN2-PAN3 complex > regulatory component PAN3
Identifier: 16.4.3.1.3.2
Parent bin: RNA processing > RNA homeostasis > mRNA deadenylation-dependent decay > mRNA deadenylation > PAN2-PAN3 complex
